Organism: Pelosinus fermentans JBW45, genome GCF_000271665.2 (Negativicutes); 6 of 37 orthologous groups of one pathway present.

- FlgN, Flagellar biosynthesis/type III secretory pathway chaperone FlgN (COG3418): JBW_RS03575 (WP_007959156.1, 165 aa)
- MltE, Lytic murein transglycosylase or regulatory protein (may contain LysM/invasin domain), includes type III secretion system proteins IagB/IpgF/YsaH (COG0741): JBW_RS09810 (WP_007953634.1, 171 aa), JBW_RS13665 (WP_007955489.1, 189 aa), JBW_RS19625 (WP_007956209.1, 244 aa)
- SctL, Flagellar biosynthesis/Type III secretion system stator protein FliH/YscL/OrgB/HrpE, SctL family (COG1317): JBW_RS09795 (WP_235334177.1, 251 aa)
- SctN, Flagellar biosynthesis/Type III secretion system ATPase FliI/YscN/InvC/EscN, SctN family (COG1157): JBW_RS09800 (WP_007953636.1, 437 aa)
- SctQ, Flagellar biosynthesis/Type III secretion system protein FliN/YscQ/SpaO/HrcQ, SctQ family (COG1886): JBW_RS09855 (WP_007953615.1, 369 aa)
- YlqH, Type III secretion system substrate exporter, FlhB-like (COG2257): JBW_RS10990 (WP_007956626.1, 93 aa)
Not found in this genome: LcrH (COG6021), LcrQ (COG6030), SctA (COG6009), SctB (COG6010), SctD (COG6011), SctE (COG5613), SctF (COG6012), SctG (COG3126), SctI (COG6013), SctJ (COG4669), SctK (COG6014), SctO (COG6015), SctP (COG6016), SctR (COG4790), SctS (COG4794), SctT (COG4791), SctU (COG4792), SctV (COG4789), SctW (COG6017), SycN (COG6023), TyeA (COG6024), YopE (COG6025), YopH (COG5599), YopM (COG4886), YopP (COG6026), YopR (COG6028), YopT (COG6029), YscB (COG6020), YscE (COG6019), YscG (COG6018), YscX (COG6022)

Pathway or system: Type III secretion system.
